Organism: Thelazia callipaeda. Proteins placed by automatic annotation (unreviewed entries).

Sub-pathway: D-glyceraldehyde 3-phosphate and acetaldehyde from 2-deoxy-alpha-D-ribose 1-phosphate
Step 2 of 2: deoxyribose-phosphate aldolase (EC 4.1.2.4). Genes: TCLT_LOCUS5420 (A0A158RBS2)
  2-deoxy-D-ribose 5-phosphate = D-glyceraldehyde 3-phosphate + acetaldehyde [RHEA:12821]

Pathway: 2-deoxy-D-ribose 1-phosphate degradation (carbohydrate degradation) in Thelazia callipaeda.
